Fatty acid biosynthesis in Paenibacillus tianmuensis

Class: Lipid metabolism. Proteins placed by automatic annotation (unreviewed entries).

Member: beta-ketoacyl-[acyl-carrier-protein] synthase III (EC 2.3.1.180); branched-chain beta-ketoacyl-[acyl-carrier-protein] synthase (EC 2.3.1.300). Genes: fabH (SAMN04487970_103516, A0A1G4STR2), fabH (SAMN04487970_103945, A0A1G4T239)
  malonyl-[ACP] + acetyl-CoA + H(+) = 3-oxobutanoyl-[ACP] + CO2 + CoA [RHEA:12080]
  2-methylpropanoyl-CoA + malonyl-[ACP] + H(+) = 4-methyl-3-oxopentanoyl-[ACP] + CO2 + CoA [RHEA:42268]
  3-methylbutanoyl-CoA + malonyl-[ACP] + H(+) = 5-methyl-3-oxohexanoyl-[ACP] + CO2 + CoA [RHEA:42272]
  (2S)-2-methylbutanoyl-CoA + malonyl-[ACP] + H(+) = (4S)-4-methyl-3-oxohexanoyl-[ACP] + CO2 + CoA [RHEA:42276]
Member: 3-oxoacyl-[acyl-carrier-protein] reductase (EC 1.1.1.100). Genes: SAMN04487970_103943 (A0A1G4T0A4)
  a (3R)-hydroxyacyl-[ACP] + NADP(+) = a 3-oxoacyl-[ACP] + NADPH + H(+) [RHEA:17397]
Member: beta-ketoacyl-[acyl-carrier-protein] synthase I (EC 2.3.1.41); beta-ketoacyl-[acyl-carrier-protein] synthase II (EC 2.3.1.179). Genes: SAMN04487970_100232 (A0A1G4PCW7), SAMN04487970_100662 (A0A1G4QB87), SAMN04487970_103941 (A0A1G4T092)
  a fatty acyl-[ACP] + malonyl-[ACP] + H(+) = a 3-oxoacyl-[ACP] + holo-[ACP] + CO2 [RHEA:22836]
  (9Z)-hexadecenoyl-[ACP] + malonyl-[ACP] + H(+) = 3-oxo-(11Z)-octadecenoyl-[ACP] + holo-[ACP] + CO2 [RHEA:55040]
Other members. Genes: SAMN04487970_100145 (A0A1G4P4R4), acpP (SAMN04487970_103942, A0A1G4T2V6)
